A KEGG organism pathway
Organism: Corvus brachyrhynchos (American crow) (Eukaryotes > Animals > Birds > Passeriformes)
Genes are placed on KEGG's reference pathway by orthology. The organism may not use every step.

Reaction sequence 1
1) Palmitoyl-CoA => 3-Dehydrosphinganine. Palmitoyl-CoA + L-Serine <=> 3-Dehydrosphinganine + CoA + CO2 (R01281, EC 2.3.1.50). Catalysed by serine palmitoyltransferase: SPTLC2 (103620893), SPTLC1 (103621379), SPTLC3 (103622976).
2) 3-Dehydrosphinganine => Sphinganine. Sphinganine + NADP+ <=> 3-Dehydrosphinganine + NADPH + H+ (R02978, EC 1.1.1.102). Catalysed by 3-dehydrosphinganine reductase: KDSR (103618672).
3) Sphinganine => Dihydroceramide. Acyl-CoA + Sphinganine <=> CoA + Dihydroceramide (R06517, EC 2.3.1.291, 2.3.1.297, 2.3.1.298, 2.3.1.299). Catalysed by sphingoid base N-stearoyltransferase: CERS1 (103625546); sphingoid base N-palmitoyltransferase: CERS5 (103613219), CERS6 (103616649); very-long-chain ceramide synthase: CERS2 (103619625), 103620637, 103620994; very-long-chain ceramide synthase / ultra-long-chain ceramide synthase: CERS3 (103619239).
4) Dihydroceramide => N-Acylsphingosine. Dihydroceramide + 2 Ferrocytochrome b5 + Oxygen + 2 H+ <=> N-Acylsphingosine + 2 Ferricytochrome b5 + 2 H2O (R06519, EC 1.14.19.17). Catalysed by sphingolipid 4-desaturase/C4-monooxygenase: DEGS2 (103612152), DEGS1 (103612696).
5) N-Acylsphingosine => Sphingosine. N-Acylsphingosine + H2O <=> Fatty acid + Sphingosine (R01494, EC 3.5.1.23). Catalysed by acid ceramidase: ASAH1 (103622566); neutral ceramidase: 103615273.

Further reactions
  Dihydroceramide => Sphinganine. Dihydroceramide + H2O <=> Fatty acid + Sphinganine (R06518, EC 3.5.1.23). Catalysed by acid ceramidase: ASAH1; neutral ceramidase: 103615273.
  Phytoceramide => Phytosphingosine. Phytoceramide + H2O <=> Fatty acid + Phytosphingosine (R06528, EC 3.5.1.23). Catalysed by acid ceramidase: ASAH1; neutral ceramidase: 103615273.
  Sphingosine => N-Acylsphingosine. Acyl-CoA + Sphingosine <=> CoA + N-Acylsphingosine (R01496, EC 2.3.1.291, 2.3.1.297, 2.3.1.298, 2.3.1.299). Catalysed by sphingoid base N-stearoyltransferase: CERS1; sphingoid base N-palmitoyltransferase: CERS5, CERS6; very-long-chain ceramide synthase: CERS2, 103620637, 103620994; very-long-chain ceramide synthase / ultra-long-chain ceramide synthase: CERS3.

Compounds on the reference map, across all species
L-Serine; Palmitoyl-CoA; N-Acylsphingosine; Sphingosine; Ethanolamine phosphate; Sphingomyelin; Sphinganine; Sphinganine 1-phosphate; Glucosylceramide; Lactosylceramide; Psychosine; Galactosylceramide; 3-Dehydrosphinganine; Ceramide 1-phosphate; D-Glucosylsphingosine; Globoside; Lactosylceramide sulfate; Sphingosyl-phosphocholine; GM3; alpha-D-Galactosyl-(1->4)-beta-D-galactosyl-(1->4)-beta-D-glucosyl-(1<->1)-ceramide; N-Acetyl-D-galactosaminyl-(N-acetylneuraminyl)-D-galactosyl-D-glucosylceramide; D-Galactosyl-N-acetyl-D-galactosaminyl-(N-acetylneuraminyl)-D-galactosyl-D-glucosylceramide; Ceramide 2-aminoethylphosphonate; Ceramide phosphoethanolamine; Sphingosine 1-phosphate; Sulfatide; Digalactosylceramide; Digalactosylceramide sulfate; GM4; GA2; GA1; Dihydroceramide; Phytosphingosine; Phytoceramide; Gangliotriaosylceramide-II3 sulfate

The pathway described above: Sphingolipid metabolism - Corvus brachyrhynchos (American crow)
KEGG pathway cbrc00600
Class: Metabolism > Lipid metabolism

Modules complete in this genome
  Lactosylceramide biosynthesis (M00066)
  Sphingosine biosynthesis (M00099)
  Sulfoglycolipids biosynthesis, ceramide/1-alkyl-2-acylglycerol => sulfatide/seminolipid (M00067)
  Ceramide biosynthesis (M00094)

Related pathways
  Glycine, serine and threonine metabolism; Glycosphingolipid biosynthesis - lacto and neolacto series; Glycosphingolipid biosynthesis - globo and isoglobo series; Glycosphingolipid biosynthesis - ganglio series
